# Inositol phosphate metabolism - Xylanibacter ruminicola
KEGG pathway pru00562
Organism: Xylanibacter ruminicola (Prokaryotes > Bacteria > Bacteroidota > Xylanibacter)
The steps and any description are KEGG's general ones. This genome's genes are matched to them by orthology.
Class: Metabolism > Carbohydrate metabolism

## Reactions
* 1D-myo-Inositol 3-phosphate => myo-Inositol. 1D-myo-Inositol 3-phosphate + H2O <=> myo-Inositol + Orthophosphate (R01187, EC 3.1.3.25). Catalysed by myo-inositol-1(or 4)-monophosphatase: PRU_1146.
* Inositol 1-phosphate => myo-Inositol. Inositol 1-phosphate + H2O <=> myo-Inositol + Orthophosphate (R01185, EC 3.1.3.25). Catalysed by myo-inositol-1(or 4)-monophosphatase: PRU_1146.
* myo-Inositol 4-phosphate => myo-Inositol. myo-Inositol 4-phosphate + H2O <=> myo-Inositol + Orthophosphate (R01186, EC 3.1.3.25). Catalysed by myo-inositol-1(or 4)-monophosphatase: PRU_1146.
* D-Glucose 6-phosphate <=> 1D-myo-Inositol 3-phosphate (R07324, EC 5.5.1.4). Catalysed by myo-inositol-1-phosphate synthase: PRU_1281.
